Pathway: DNA replication - Roseburia rectibacter
KEGG pathway rrk03030
Organism: Roseburia rectibacter (Prokaryotes > Bacteria > Clostridia > Roseburia)
Genes are placed on KEGG's reference pathway by orthology. The organism may not use every step.
Class: Genetic Information Processing > Replication and repair

Genes
* H8S51_018050: topoisomerase DNA-binding C4 zinc finger domain-containing protein [K02342; EC 2.7.7.7]
* H8S51_013850: DNA polymerase III subunit alpha [K02337; EC 2.7.7.7]
* H8S51_009405: PolC-type DNA polymerase III [K03763; EC 2.7.7.7]
* dnaX (H8S51_000015): DNA polymerase III subunit gamma/tau [K02343; EC 2.7.7.7]
* H8S51_000880: DNA polymerase III subunit [K02341; EC 2.7.7.7]
* holA (H8S51_012295): DNA polymerase III subunit delta [K02340; EC 2.7.7.7]
* dnaN (H8S51_000620): DNA polymerase III subunit beta [K02338; EC 2.7.7.7]
* dnaB (H8S51_001140): replicative DNA helicase [K02314; EC 5.6.2.3]
* dnaG (H8S51_007155): DNA primase [K02316; EC 2.7.7.101]
* H8S51_001060: single-stranded DNA-binding protein [K03111]
* H8S51_008835: hypothetical protein [K03469; EC 3.1.26.4]
* H8S51_013215: ribonuclease HII [K03470; EC 3.1.26.4]
* polA (H8S51_006065): DNA polymerase I [K02335; EC 2.7.7.7]
* ligA (H8S51_011300): NAD-dependent DNA ligase LigA [K01972; EC 6.5.1.2]
